EMBL GEMs Streptomyces bingchenggensis BCW 1: Valine, leucine, and isoleucine metabolism
Organism: Streptomyces bingchenggensis BCW 1
21 reactions and 24 genes.
The model file names no subsystems; reactions are grouped by the subsystem or pathway that their identifiers have in BiGG, VMH, KEGG or MetaCyc, so a group may be only a fragment of its pathway.

reaction | equation | compartment | EC | gene rule | PMID
3HBCOAHL: 3-hydroxyisobutyryl-CoA hydrolase | H2O + (S)-3-Hydroxyisobutyryl-CoA -> CoA + H+ + 3-Hydroxy-2-methylpropanoate | cytosol | 3.1.2.4 | WP_014178191.1 | -
HIBDkt: 3-hydroxyisobutyrate dehydrogenase | NAD+ + 3-Hydroxy-2-methylpropanoate -> H+ + NADH + (S)-Methylmalonate semialdehyde | cytosol | 1.1.1.35 | WP_043487688.1 | -
ACLS: Acetolactate synthase | H+ + 2 Pyruvate -> (S)-2-Acetolactate + CO2 | cytosol | 2.2.1.6 | WP_014172997.1 or (WP_014175312.1 and WP_014176151.1) or (WP_014176151.1 and WP_043486688.1) | -
KARA1: Ketol-acid reductoisomerase (2,3-dihydroxy-3-methylbutanoate) | (R)-2,3-Dihydroxy-3-methylbutanoate + NADP+ <-> (S)-2-Acetolactate + H+ + NADPH | cytosol | 1.1.1.86 | WP_014176150.1 | -
ACOADH2: Acyl CoA dehydrogenase  isobutyryl CoA | O2 + 2 Isobutyryl-CoA -> 2 H2O + 2 2-Methylprop-2-enoyl-CoA | cytosol | 1.3.99.2 | WP_014174810.1 or WP_014179489.1 | -
DHAD1: Dihydroxy-acid dehydratase (2,3-dihydroxy-3-methylbutanoate) | (R)-2,3-Dihydroxy-3-methylbutanoate -> 3-Methyl-2-oxobutanoate + H2O | cytosol | 4.2.1.9 | WP_014173053.1 or WP_014178570.1 or WP_014180674.1 | -
IPPS: 2-isopropylmalate synthase | 3-Methyl-2-oxobutanoate + Acetyl-CoA + H2O -> 3-Carboxy-3-hydroxy-4-methylpentanoate + CoA + H+ | cytosol | 2.3.3.13 | WP_014176124.1 or WP_014179745.1 or WP_014180502.1 | -
IPPMIb: 2-isopropylmalate hydratase | 2-Isopropylmaleate + H2O <-> 3-Carboxy-3-hydroxy-4-methylpentanoate | cytosol | 4.2.1.33 | WP_014176105.1 and WP_014176106.1 | -
VALDHr: Valine dehydrogenase | H2O + NAD+ + L-Valine <-> 3-Methyl-2-oxobutanoate + H+ + NADH + Ammonium | cytosol | 1.4.1.23, 1.4.1.9 | WP_014178316.1 | -
VALTA: Valine transaminase | 2-Oxoglutarate + L-Valine <-> 3-Methyl-2-oxobutanoate + L-Glutamate | cytosol | 2.6.1.6 | WP_014175023.1 or WP_014176125.1 or WP_086013722.1 | -
ILETA: Isoleucine transaminase | 2-Oxoglutarate + L-Isoleucine <-> (S)-3-Methyl-2-oxopentanoate + L-Glutamate | cytosol | 2.6.1.42 | WP_014175023.1 or WP_014176125.1 or WP_086013722.1 | -
LEUTA: Leucine transaminase | 2-Oxoglutarate + L-Leucine <-> 4-Methyl-2-oxopentanoate + L-Glutamate | cytosol | 2.6.1.67 | WP_014175023.1 or WP_014176125.1 or WP_086013722.1 | -
LEUTAi: Leucine transaminase (irreversible) | 4-Methyl-2-oxopentanoate + L-Glutamate -> 2-Oxoglutarate + L-Leucine | cytosol | 2.6.1.67 | WP_086013722.1 | -
LLEUDr: L leucine dehydrogenase | H2O + L-Leucine + NAD+ <-> 4-Methyl-2-oxopentanoate + H+ + NADH + Ammonium | cytosol | 1.4.1.9 | WP_014178316.1 | -
IPMD: 3-isopropylmalate dehydrogenase | 3-Carboxy-2-hydroxy-4-methylpentanoate + NAD+ -> 3-Carboxy-4-methyl-2-oxopentanoate + H+ + NADH | cytosol | 1.1.1.85 | WP_014176126.1 | -
OMCDC: 2-Oxo-4-methyl-3-carboxypentanoate decarboxylation | 3-Carboxy-4-methyl-2-oxopentanoate + H+ -> 4-Methyl-2-oxopentanoate + CO2 | cytosol | 1.1.1.85 | none (spontaneous) | -
IPPMIa: 3-isopropylmalate dehydratase | 3-Carboxy-2-hydroxy-4-methylpentanoate <-> 2-Isopropylmaleate + H2O | cytosol | 4.2.1.33 | WP_014176105.1 and WP_014176106.1 | -
THRD_L: L-threonine deaminase | L-Threonine -> 2-Oxobutanoate + Ammonium | cytosol | 4.3.1.19 | WP_043486927.1 or WP_086013713.1 | -
ACHBS: 2-aceto-2-hydroxybutanoate synthase | 2-Oxobutanoate + H+ + Pyruvate -> (S)-2-Aceto-2-hydroxybutanoate + CO2 | cytosol | 2.2.1.6 | WP_014172997.1 | -
KARA2: Ketol-acid reductoisomerase (2-Acetolactate) | (S)-2-Aceto-2-hydroxybutanoate + H+ + NADPH <-> (R)-2,3-Dihydroxy-3-methylpentanoate + NADP+ | cytosol | 1.1.1.86 | WP_014176150.1 | -
DHAD2: Dihydroxy-acid dehydratase (2,3-dihydroxy-3-methylpentanoate) | (R)-2,3-Dihydroxy-3-methylpentanoate -> (S)-3-Methyl-2-oxopentanoate + H2O | cytosol | 4.2.1.9 | WP_014173053.1 or WP_014178570.1 or WP_014180674.1 | -

Genes: WP_014178191.1, WP_014172997.1, WP_014175312.1, WP_014176151.1, WP_043486688.1, WP_014174810.1, WP_014179489.1, WP_014173053.1, WP_014178570.1, WP_014180674.1, WP_043487688.1, WP_014175023.1, WP_014176125.1, WP_086013722.1, WP_014176126.1, WP_014176105.1, WP_014176106.1, WP_014176124.1, WP_014179745.1, WP_014180502.1, WP_014176150.1, WP_014178316.1, WP_043486927.1, WP_086013713.1